Pathway: Nicotinate and nicotinamide metabolism - Mesomycoplasma molare
KEGG pathway mmol00760
Organism: Mesomycoplasma molare (Prokaryotes > Bacteria > Mycoplasmatota > Mesomycoplasma)
Genes are placed on KEGG's reference pathway by orthology. The organism may not use every step.
Only part of this genome's gene assignments is listed here.
Class: Metabolism > Metabolism of cofactors and vitamins

Reactions
Deamino-NAD+ => NAD+. ATP + Deamino-NAD+ + Ammonia <=> AMP + Diphosphate + NAD+ (R00189, EC 6.3.1.5). Catalysed by NAD+ synthase: nadE (NX772_02740).
Nicotinate D-ribonucleotide <=> Nicotinate. Nicotinate D-ribonucleotide + Diphosphate + ADP + Orthophosphate <=> Nicotinate + 5-Phospho-alpha-D-ribose 1-diphosphate + ATP + H2O + H+ (R01724, EC 6.3.4.21). Catalysed by nicotinate phosphoribosyltransferase: NX772_01275.
Nicotinate D-ribonucleoside <=> Nicotinate. Nicotinate D-ribonucleoside + Orthophosphate <=> Nicotinate + alpha-D-Ribose 1-phosphate + H+ (R02295, EC 2.4.2.1). Catalysed by purine-nucleoside phosphorylase: deoD (NX772_01165).
Nicotinamide-beta-riboside <=> Nicotinamide. Nicotinamide-beta-riboside + Orthophosphate <=> Nicotinamide + alpha-D-Ribose 1-phosphate (R02294, EC 2.4.2.1). Catalysed by purine-nucleoside phosphorylase: deoD.
